A KEGG organism pathway
Organism: Desulfosporosinus acidiphilus (Prokaryotes > Bacteria > Clostridia > Desulfosporosinus)
Derived from the reference map by orthology, which does not show that the pathway is active here.

## Genes
Desaci_2899: D-alanine--D-alanine ligase [K01921; EC 6.3.2.4]
Desaci_4651: alanine racemase [K01775; EC 5.1.1.1]
Desaci_0737: alanine racemase [K01775; EC 5.1.1.1]
Desaci_3761: UDP-N-acetylmuramoyl-tripeptide--D-alanyl-D-alanine ligase [K01929; EC 6.3.2.10]
Desaci_3760: Phospho-N-acetylmuramoyl-pentapeptide-transferase [K01000; EC 2.7.8.13]
Desaci_3757: UDP-N-acetylglucosamine--N-acetylmuramyl-(pentapeptide) pyrophosphoryl-undecaprenol N-acetylglucosamine transferase [K02563; EC 2.4.1.227]

Name of this pathway: Vancomycin resistance - Desulfosporosinus acidiphilus
KEGG pathway dai01502
Class: Human Diseases > Drug resistance: antimicrobial

Vancomycin (VCM) is a glycopeptide antibiotic agent that inhibits the synthesis of peptidolgycan in the production of bacterial cell walls. It is active in most Gram-positive bacteria and acts by binding to the D-Ala-D-Ala C-terminus of pentapeptide, thus blocking the addition of subunits to the peptidoglycan backbone. The resistance to VCM was first described among enterococci in the late 1980s in Europe. Subsequently, vancomycin-resistant enteococci (VRE) have been observed in many countries. The genes encoding resistance are carried on plasmids that can tranfer themselves from cell to cell and on tranponsons that can jump from plamids to the chromosome. Up to now, at least six resistance operon types are characterized, namely VanA, VanB, VanC, VanD, VanE and VanG. The VanA and VanB operons are detected on plasmids or in the chromosome, whereas the rest are found in the chromosome. In addition, Streptomyces, which is non-pathogenic, non-glycopeptide-producing actinomycete, also shows high-level resistance to VCM. In Streptomyces, novel genes (vanK and vanJ) are characterized with no counterparts found in the resistance clusters of pathogenic bacteria. The expression of vancomycin resistance pathway is induced by the VanS-VanR two component system, and D-Ala-D-Lac or D-Ala-D-Ser dipsipeptides are formed in place of D-Ala-D-Ala dipeptide. Thus, VCM cannot bind to pentadepsipeptide[D-Lac] or pentadepsipeptide[D-Ser]. The D-Ala-D-Lac variation shows high levels of resistance to VCM, especially in VanA type, wheras the D-Ala-D-Ser variation shows low levels of resistance. The modified pepidoglycan can interact with cross-linking enzymes (PBPs), thus cell wall is successfully formed.
